# Tyrosine metabolism - Saccharophagus degradans
KEGG pathway sde00350
Organism: Saccharophagus degradans (Prokaryotes > Bacteria > other Gammaproteobacteria > Saccharophagus)
Derived from the reference map by orthology, which does not show that the pathway is active here.
Class: Metabolism > Amino acid metabolism

Reactions:
L-Tyrosine <=> 3-(4-Hydroxyphenyl)pyruvate. L-Tyrosine + 2-Oxoglutarate <=> 3-(4-Hydroxyphenyl)pyruvate + L-Glutamate (R00734, EC 2.6.1.1, 2.6.1.9). Catalysed by aspartate aminotransferase: Sde_1232; histidinol-phosphate aminotransferase: Sde_1012.
L-Tyrosine => 3,4-Dihydroxy-L-phenylalanine. L-Tyrosine + Oxygen <=> 3,4-Dihydroxy-L-phenylalanine + H2O (R00731, EC 1.14.18.1). Catalysed by tyrosinase: Sde_0316.
5,6-Dihydroxyindole => Indole-5,6-quinone. 2 5,6-Dihydroxyindole + Oxygen <=> 2 Indole-5,6-quinone + 2 H2O (R04884, EC 1.14.18.1). Catalysed by tyrosinase: Sde_0316.
L-Tyrosine => Dopaquinone. 3,4-Dihydroxy-L-phenylalanine + L-Tyrosine + Oxygen <=> Dopaquinone + 3,4-Dihydroxy-L-phenylalanine + H2O (R02078, EC 1.14.18.1). Catalysed by tyrosinase: Sde_0316.
Succinate semialdehyde => Succinate. Succinate semialdehyde + NAD+ + H2O <=> Succinate + NADH + H+ (R00713, EC 1.2.1.16). Catalysed by succinate-semialdehyde dehydrogenase / glutarate-semialdehyde dehydrogenase: Sde_1989, Sde_2257, Sde_1642.
Succinate semialdehyde => Succinate. Succinate semialdehyde + NADP+ + H2O <=> Succinate + NADPH + H+ (R00714, EC 1.2.1.16, 1.2.1.79). Catalysed by succinate-semialdehyde dehydrogenase / glutarate-semialdehyde dehydrogenase: Sde_1989, Sde_2257, Sde_1642.
3,4-Dihydroxyphenylethyleneglycol <=> 3,4-Dihydroxymandelaldehyde. 3,4-Dihydroxyphenylethyleneglycol + NAD+ <=> 3,4-Dihydroxymandelaldehyde + NADH + H+ (R04880, EC 1.1.1.1). Catalysed by S-(hydroxymethyl)glutathione dehydrogenase / alcohol dehydrogenase: Sde_0052.
